L-leucine biosynthesis in Alectoria fallacina

Class: Amino-acid biosynthesis. Proteins placed by automatic annotation (unreviewed entries).

Sub-pathway: L-leucine from 3-methyl-2-oxobutanoate
Step 2 of 4: 3-isopropylmalate dehydratase (EC 4.2.1.33). Genes: LEU1 (ALECFALPRED_009385, A0A8H3EG86)
  (2R,3S)-3-isopropylmalate = (2S)-2-isopropylmalate [RHEA:32287]
Step 3 of 4: 3-isopropylmalate dehydrogenase (EC 1.1.1.85). Genes: LEU2 (ALECFALPRED_010646, A0A8H3ED78)
  (2R,3S)-3-isopropylmalate + NAD(+) = 4-methyl-2-oxopentanoate + CO2 + NADH [RHEA:32271]
